A KEGG organism pathway
Organism: Thermaerobacter marianensis (Prokaryotes > Bacteria > Clostridia > Thermaerobacter)
Derived from the reference map by orthology, which does not show that the pathway is active here.

Reaction sequence 1
(1) L-Aspartate => 4-Phospho-L-aspartate. ATP + L-Aspartate <=> ADP + 4-Phospho-L-aspartate (R00480, EC 2.7.2.4). Catalysed by aspartate kinase: Tmar_0384, Tmar_1035.
(2) 4-Phospho-L-aspartate => L-Aspartate 4-semialdehyde. L-Aspartate 4-semialdehyde + Orthophosphate + NADP+ <=> 4-Phospho-L-aspartate + NADPH + H+ (R02291, EC 1.2.1.11). Catalysed by aspartate-semialdehyde dehydrogenase: Tmar_1034.
(3) L-Aspartate 4-semialdehyde => (2S,4S)-4-Hydroxy-2,3,4,5-tetrahydrodipicolinate. L-Aspartate 4-semialdehyde + Pyruvate <=> (2S,4S)-4-Hydroxy-2,3,4,5-tetrahydrodipicolinate + H2O (R10147, EC 4.3.3.7). Catalysed by 4-hydroxy-tetrahydrodipicolinate synthase: Tmar_1036, Tmar_1821.
(4) (2S,4S)-4-Hydroxy-2,3,4,5-tetrahydrodipicolinate => 2,3,4,5-Tetrahydrodipicolinate. 2,3,4,5-Tetrahydrodipicolinate + NAD+ + H2O <=> (2S,4S)-4-Hydroxy-2,3,4,5-tetrahydrodipicolinate + NADH + H+ (R04198, EC 1.17.1.8). Catalysed by 4-hydroxy-tetrahydrodipicolinate reductase: Tmar_1031. Alternatively: 2,3,4,5-Tetrahydrodipicolinate + NADP+ + H2O <=> (2S,4S)-4-Hydroxy-2,3,4,5-tetrahydrodipicolinate + NADPH + H+ (R04199, EC 1.17.1.8). Catalysed by 4-hydroxy-tetrahydrodipicolinate reductase: Tmar_1031.
(5) 2,3,4,5-Tetrahydrodipicolinate <=> LL-2,6-Diaminoheptanedioate. LL-2,6-Diaminoheptanedioate + 2-Oxoglutarate <=> 2,3,4,5-Tetrahydrodipicolinate + L-Glutamate + H2O (R07613, EC 2.6.1.83). Catalysed by LL-diaminopimelate aminotransferase: Tmar_0910.
(6) LL-2,6-Diaminoheptanedioate <=> meso-2,6-Diaminoheptanedioate (R02735, EC 5.1.1.7). Catalysed by diaminopimelate epimerase: Tmar_0909.
(7) meso-2,6-Diaminoheptanedioate => L-Lysine. meso-2,6-Diaminoheptanedioate <=> L-Lysine + CO2 (R00451, EC 4.1.1.20). Catalysed by diaminopimelate decarboxylase: Tmar_1709.

Reaction sequence 2 (genes listed for only part of it)
(1) L-Aspartate => 4-Phospho-L-aspartate. Reaction R00480 (Tmar_0384, Tmar_1035), as in step 1 of reaction sequence 1.
(2) 4-Phospho-L-aspartate => L-Aspartate 4-semialdehyde. Reaction R02291 (Tmar_1034), as in step 2 of reaction sequence 1.
(3) L-Aspartate 4-semialdehyde => (2S,4S)-4-Hydroxy-2,3,4,5-tetrahydrodipicolinate. Reaction R10147 (Tmar_1036, Tmar_1821), as in step 3 of reaction sequence 1.
(4) (2S,4S)-4-Hydroxy-2,3,4,5-tetrahydrodipicolinate => 2,3,4,5-Tetrahydrodipicolinate. Reaction R04198 (Tmar_1031), as in step 4 of reaction sequence 1. Alternatively: Reaction R04199 (Tmar_1031), as in step 4 of reaction sequence 1.
(5) 2,3,4,5-Tetrahydrodipicolinate => N-Succinyl-2-L-amino-6-oxoheptanedioate. Reaction R04365. No gene is listed for this step.
(6) N-Succinyl-2-L-amino-6-oxoheptanedioate <=> N-Succinyl-LL-2,6-diaminoheptanedioate. N-Succinyl-LL-2,6-diaminoheptanedioate + 2-Oxoglutarate <=> N-Succinyl-2-L-amino-6-oxoheptanedioate + L-Glutamate (R04475, EC 2.6.1.17). Catalysed by acetylornithine/N-succinyldiaminopimelate aminotransferase: Tmar_0537.
(7) N-Succinyl-LL-2,6-diaminoheptanedioate => LL-2,6-Diaminoheptanedioate. N-Succinyl-LL-2,6-diaminoheptanedioate + H2O <=> Succinate + LL-2,6-Diaminoheptanedioate (R02734, EC 3.5.1.18). Catalysed by succinyl-diaminopimelate desuccinylase: Tmar_1361, Tmar_1568.
(8) LL-2,6-Diaminoheptanedioate <=> meso-2,6-Diaminoheptanedioate. Reaction R02735 (Tmar_0909), as in step 6 of reaction sequence 1.
(9) meso-2,6-Diaminoheptanedioate => L-Lysine. Reaction R00451 (Tmar_1709), as in step 7 of reaction sequence 1.

Further reactions
meso-2,6-Diaminoheptanedioate => UDP-N-acetylmuramoyl-L-alanyl-gamma-D-glutamyl-meso-2,6-diaminopimelate. ATP + UDP-N-acetylmuramoyl-L-alanyl-D-glutamate + meso-2,6-Diaminoheptanedioate <=> ADP + Orthophosphate + UDP-N-acetylmuramoyl-L-alanyl-gamma-D-glutamyl-meso-2,6-diaminopimelate (R02788, EC 6.3.2.13). Catalysed by UDP-N-acetylmuramoyl-L-alanyl-D-glutamate--2,6-diaminopimelate ligase: Tmar_0865, Tmar_1975.
UDP-N-acetylmuramoyl-L-alanyl-gamma-D-glutamyl-meso-2,6-diaminopimelate => UDP-N-acetylmuramoyl-L-alanyl-D-glutamyl-6-carboxy-L-lysyl-D-alanyl-D-alanine. ATP + UDP-N-acetylmuramoyl-L-alanyl-gamma-D-glutamyl-meso-2,6-diaminopimelate + D-Alanyl-D-alanine <=> ADP + Orthophosphate + UDP-N-acetylmuramoyl-L-alanyl-D-glutamyl-6-carboxy-L-lysyl-D-alanyl-D-alanine (R04617, EC 6.3.2.10). Catalysed by UDP-N-acetylmuramoyl-tripeptide--D-alanyl-D-alanine ligase: Tmar_0866.
L-Homoserine <=> L-Aspartate 4-semialdehyde. L-Homoserine + NAD+ <=> L-Aspartate 4-semialdehyde + NADH + H+ (R01773, EC 1.1.1.3). Catalysed by homoserine dehydrogenase: Tmar_1285.
L-Homoserine <=> L-Aspartate 4-semialdehyde. L-Homoserine + NADP+ <=> L-Aspartate 4-semialdehyde + NADPH + H+ (R01775, EC 1.1.1.3). Catalysed by homoserine dehydrogenase: Tmar_1285.

This pathway is Lysine biosynthesis - Thermaerobacter marianensis.
KEGG pathway tmr00300
Class: Metabolism > Amino acid metabolism

Modules complete in this genome
Lysine biosynthesis, DAP aminotransferase pathway, aspartate => lysine (M00527)
